Pathway: DNA replication - Oceaniradius stylonematis
KEGG pathway ost03030
Organism: Oceaniradius stylonematis (Prokaryotes > Bacteria > Alphaproteobacteria > Oceaniradius)
Genes are placed on KEGG's reference pathway by orthology. The organism may not use every step.
Class: Genetic Information Processing > Replication and repair

[Genes]
  ABWH87_11345: exonuclease domain-containing protein [K02342; EC 2.7.7.7]
  dnaQ (ABWH87_17510): (GenBank) DNA polymerase III subunit epsilon [K02342; EC 2.7.7.7]
  dnaE (ABWH87_05885): (GenBank) DNA polymerase III subunit alpha [K02337; EC 2.7.7.7]
  ABWH87_02445: DNA polymerase III subunit gamma/tau [K02343; EC 2.7.7.7]
  ABWH87_08715: DNA polymerase III subunit delta' [K02341; EC 2.7.7.7]
  holA (ABWH87_17450): (GenBank) DNA polymerase III subunit delta [K02340; EC 2.7.7.7]
  ABWH87_05205: DNA polymerase III subunit chi [K02339; EC 2.7.7.7]
  dnaN (ABWH87_02275): (GenBank) DNA polymerase III subunit beta [K02338; EC 2.7.7.7]
  ABWH87_05065: replicative DNA helicase [K02314; EC 5.6.2.3]
  dnaG (ABWH87_03950): (GenBank) DNA primase [K02316; EC 2.7.7.101]
  ABWH87_08175: single-stranded DNA-binding protein [K03111]
  ssb (ABWH87_08975): (GenBank) single-stranded DNA-binding protein [K03111]
  rnhA (ABWH87_03690): (GenBank) ribonuclease HI [K03469; EC 3.1.26.4]
  ABWH87_03375: ribonuclease HII [K03470; EC 3.1.26.4]
  polA (ABWH87_17735): (GenBank) DNA polymerase I [K02335; EC 2.7.7.7]
  ligA (ABWH87_12160): (GenBank) NAD-dependent DNA ligase LigA [K01972; EC 6.5.1.2]
